Organism: Roseateles saccharophilus. Proteins placed by automatic annotation (unreviewed entries).

Sub-pathway: D-glycero-alpha-D-manno-heptose 7-phosphate and D-glycero-beta-D-manno-heptose 7-phosphate from sedoheptulose 7-phosphate
Step 1 of 1: D-sedoheptulose-7-phosphate isomerase (EC 5.3.1.28). Genes: gmhA (EV671_100842, A0A4R3V5N3)
  2 D-sedoheptulose 7-phosphate = D-glycero-alpha-D-manno-heptose 7-phosphate + D-glycero-beta-D-manno-heptose 7-phosphate [RHEA:27489]

Pathway: D-glycero-D-manno-heptose 7-phosphate biosynthesis (carbohydrate biosynthesis) in Roseateles saccharophilus.
